A KEGG organism pathway
Organism: Bifidobacterium asteroides (Prokaryotes > Bacteria > Actinomycetota > Bifidobacterium)
Projected from a reference pathway through KEGG orthologs, so not all of it need apply to this organism.

Reactions:
* L-Tyrosine <=> 3-(4-Hydroxyphenyl)pyruvate. L-Tyrosine + 2-Oxoglutarate <=> 3-(4-Hydroxyphenyl)pyruvate + L-Glutamate (R00734, EC 2.6.1.1, 2.6.1.9). Catalysed by aspartate aminotransferase: BAST_1449; histidinol-phosphate aminotransferase: BAST_0513, BAST_1387.
* Succinate semialdehyde => Succinate. Succinate semialdehyde + NAD+ + H2O <=> Succinate + NADH + H+ (R00713, EC 1.2.1.16). Catalysed by succinate-semialdehyde dehydrogenase / glutarate-semialdehyde dehydrogenase: BAST_0785.
* Succinate semialdehyde => Succinate. Succinate semialdehyde + NADP+ + H2O <=> Succinate + NADPH + H+ (R00714, EC 1.2.1.16, 1.2.1.79). Catalysed by succinate-semialdehyde dehydrogenase / glutarate-semialdehyde dehydrogenase: BAST_0785.
* 3,4-Dihydroxyphenylethyleneglycol <=> 3,4-Dihydroxymandelaldehyde. 3,4-Dihydroxyphenylethyleneglycol + NAD+ <=> 3,4-Dihydroxymandelaldehyde + NADH + H+ (R04880, EC 1.1.1.1). Catalysed by S-(hydroxymethyl)glutathione dehydrogenase / alcohol dehydrogenase: BAST_0427; acetaldehyde dehydrogenase / alcohol dehydrogenase: BAST_1355; alcohol dehydrogenase, propanol-preferring: BAST_1141.

Compounds on the reference map, across all species:
Pyruvate; Succinate; L-Tyrosine; Fumarate; Phenol; Acetoacetate; Succinate semialdehyde; 3,4-Dihydroxy-L-phenylalanine; Tyramine; Hydroquinone; Homogentisate; L-Noradrenaline; 2,5-Dihydroxybenzoate; 4-Hydroxyphenylacetate; L-Adrenaline; 4-Coumarate; Dopaquinone; 4-Maleylacetoacetate; 3,5-Diiodo-L-tyrosine; 4-Fumarylacetoacetate; 3,4-Dihydroxyphenylacetate; 3-(4-Hydroxyphenyl)pyruvate; Maleic acid; L-Dopachrome; Thyroxine; Rosmarinate; Maleylpyruvate; N-Methyltyramine; Triiodothyronine; 3-Fumarylpyruvate; 3-Iodo-L-tyrosine; 2-Oxohept-3-enedioate; 4-Chlorophenylacetate; Dopamine; 4-Hydroxyphenylacetaldehyde; (R)-3-(4-Hydroxyphenyl)lactate; 3,4-Dihydroxyphenylacetaldehyde; 3-(3,4-Dihydroxyphenyl)pyruvate; 5-Carboxy-2-oxohept-3-enedioate; 5,6-Dihydroxyindole-2-carboxylate; 5-Carboxymethyl-2-hydroxymuconate; 3-Amino-3-(4-hydroxyphenyl)propanoate; 2-Hydroxy-5-carboxymethylmuconate semialdehyde; 4-(L-Alanin-3-yl)-2-hydroxy-cis,cis-muconate 6-semialdehyde; 5-(L-Alanin-3-yl)-2-hydroxy-cis,cis-muconate 6-semialdehyde; 4-Hydroxyphenylacetyl-CoA; 2-Hydroxy-3-(4-hydroxyphenyl)propenoate; 3,4-Dihydroxyphenylethyleneglycol; 3,4-Dihydroxymandelaldehyde; 5,6-Dihydroxyindole; Indole-5,6-quinone; 3,4-Dihydroxymandelate; 3-Methoxy-4-hydroxyphenylacetaldehyde; Homovanillate; 3-Methoxy-4-hydroxyphenylglycolaldehyde; 3-Methoxy-4-hydroxymandelate; Gentisate aldehyde; 3-Methoxytyramine; L-Metanephrine; L-Normetanephrine; 3-Hydroxyphenylacetate; 3-Methoxy-4-hydroxyphenylethyleneglycol; 4-Hydroxyphenylacetylglutamic acid; p-Hydroxyphenylacetylglycine; 2-Hydroxyhepta-2,4-dienedioate; 2-Carboxy-2,3-dihydro-5,6-dihydroxyindole; 4-Hydroxyphenylethanol; Salidroside; Stizolobate; Stizolobinate; Hordenine; 2,4-Dihydroxyhept-2-enedioate; 3,4-Dihydroxyphenylpropanoate; Cysteinyldopa; Phaeomelanin; Eumelanin; 5,6-Indolequinone-2-carboxylic acid; (R)-3-(3,4-Dihydroxyphenyl)lactate; Atromentin

The pathway described above: Tyrosine metabolism - Bifidobacterium asteroides
KEGG pathway bast00350
Class: Metabolism > Amino acid metabolism

Related pathways:
* Citrate cycle (TCA cycle); Phenylalanine metabolism; Phenylalanine, tyrosine and tryptophan biosynthesis; Pyruvate metabolism; Butanoate metabolism
